L-lysine biosynthesis via DAP pathway in Geosporobacter ferrireducens

Class: Amino-acid biosynthesis. Proteins placed by automatic annotation (unreviewed entries).

Sub-pathway: (S)-tetrahydrodipicolinate from L-aspartate
Step 1 of 4: aspartate kinase (EC 2.7.2.4). Genes: Gferi_00665 (A0A1D8GBE1), Gferi_14790 (A0A1D8GIK9), Gferi_16660 (A0A1D8GJE2), Gferi_25665 (A0A1D8GP18)
  L-aspartate + ATP = 4-phospho-L-aspartate + ADP [RHEA:23776]
Step 2 of 4: aspartate-semialdehyde dehydrogenase (EC 1.2.1.11). Genes: asd (Gferi_04230, A0A1D8GD43), asd (Gferi_25670, A0A1D8GPG1)
  L-aspartate 4-semialdehyde + phosphate + NADP(+) = 4-phospho-L-aspartate + NADPH + H(+) [RHEA:24284]
Step 3 of 4: 4-hydroxy-tetrahydrodipicolinate synthase (EC 4.3.3.7). Genes: dapA (Gferi_04235, A0A1D8GD39), Gferi_06675 (A0A1D8GED9), dapA (Gferi_25695, A0A1D8GNX7)
  L-aspartate 4-semialdehyde + pyruvate = (2S,4S)-4-hydroxy-2,3,4,5-tetrahydrodipicolinate + H2O + H(+) [RHEA:34171]
Step 4 of 4: 4-hydroxy-tetrahydrodipicolinate reductase (EC 1.17.1.8). Genes: dapB (Gferi_04240, A0A1D8GD46)
  (S)-2,3,4,5-tetrahydrodipicolinate + NAD(+) + H2O = (2S,4S)-4-hydroxy-2,3,4,5-tetrahydrodipicolinate + NADH + H(+) [RHEA:35323]
  (S)-2,3,4,5-tetrahydrodipicolinate + NADP(+) + H2O = (2S,4S)-4-hydroxy-2,3,4,5-tetrahydrodipicolinate + NADPH + H(+) [RHEA:35331]

Sub-pathway: LL-2,6-diaminopimelate from (S)-tetrahydrodipicolinate (acetylase route)
Step 1 of 3: tetrahydrodipicolinate N-acetyltransferase (EC 2.3.1.89). Genes: dapH (Gferi_04245, A0A1D8GD47)
  (S)-2,3,4,5-tetrahydrodipicolinate + acetyl-CoA + H2O = L-2-acetamido-6-oxoheptanedioate + CoA [RHEA:13085]

Sub-pathway: LL-2,6-diaminopimelate from (S)-tetrahydrodipicolinate (succinylase route)
Step 3 of 3: succinyl-diaminopimelate desuccinylase (EC 3.5.1.18). Genes: Gferi_03375 (A0A1D8GCR7), Gferi_05155 (A0A1D8GDK9)
  N-succinyl-(2S,6S)-2,6-diaminopimelate + H2O = (2S,6S)-2,6-diaminopimelate + succinate [RHEA:22608]

Sub-pathway: DL-2,6-diaminopimelate from LL-2,6-diaminopimelate
Step 1 of 1: diaminopimelate epimerase (EC 5.1.1.7). Genes: dapF (Gferi_01745, A0A1D8GBY9)
  (2S,6S)-2,6-diaminopimelate = meso-2,6-diaminopimelate [RHEA:15393]

Sub-pathway: L-lysine from DL-2,6-diaminopimelate
Step 1 of 1: diaminopimelate decarboxylase (EC 4.1.1.20). Genes: lysA (Gferi_05470, A0A1D8GDS6)
  meso-2,6-diaminopimelate + H(+) = L-lysine + CO2 [RHEA:15101]
